Organism: Lophotis ruficrista. Proteins placed by automatic annotation (unreviewed entries).

Member: [heparan sulfate]-glucosamine N-sulfotransferase (EC 2.8.2.8). Genes: Ndst1 (LOPRUF_R01611, A0A7K8JIQ5)
  alpha-D-glucosaminyl-[heparan sulfate](n) + 3'-phosphoadenylyl sulfate = N-sulfo-alpha-D-glucosaminyl-[heparan sulfate](n) + adenosine 3',5'-bisphosphate + 2 H(+) [RHEA:21980]
Member: protein xylosyltransferase (EC 2.4.2.26). Genes: Xylt1 (LOPRUF_R13233, A0A7K8JF53), Xylt2 (LOPRUF_R03403, A0A7K8K0M1)
  L-seryl-[protein] + UDP-alpha-D-xylose = 3-O-(beta-D-xylosyl)-L-seryl-[protein] + UDP + H(+) [RHEA:50192]
Other members. Genes: Ndst2 (LOPRUF_R10343, A0A7K8JGT8), Ndst4 (LOPRUF_R05278, A0A7K8JV64)

Pathway: heparan sulfate biosynthesis (glycan metabolism) in Lophotis ruficrista.
